L-histidine biosynthesis in Exiguobacterium sp. AT1b

Class: Amino-acid biosynthesis. Proteins placed by automatic annotation (unreviewed entries).

Sub-pathway: L-histidine from 5-phospho-alpha-D-ribose 1-diphosphate
Step 1 of 9: ATP phosphoribosyltransferase (EC 2.4.2.17). Genes: hisG (EAT1b_0082, C4L170)
  1-(5-phospho-beta-D-ribosyl)-ATP + diphosphate = 5-phospho-alpha-D-ribose 1-diphosphate + ATP [RHEA:18473]
Step 2 of 9: phosphoribosyl-ATP diphosphatase (EC 3.6.1.31). Genes: hisE (EAT1b_0090, C4L178)
  1-(5-phospho-beta-D-ribosyl)-ATP + H2O = 1-(5-phospho-beta-D-ribosyl)-5'-AMP + diphosphate + H(+) [RHEA:22828]
Step 3 of 9: phosphoribosyl-AMP cyclohydrolase (EC 3.5.4.19); phosphoribosyl-ATP diphosphatase (EC 3.6.1.31). Genes: EAT1b_0089 (C4L177)
  1-(5-phospho-beta-D-ribosyl)-5'-AMP + H2O = 1-(5-phospho-beta-D-ribosyl)-5-[(5-phospho-beta-D-ribosylamino)methylideneamino]imidazole-4-carboxamide [RHEA:20049]
  1-(5-phospho-beta-D-ribosyl)-ATP + H2O = 1-(5-phospho-beta-D-ribosyl)-5'-AMP + diphosphate + H(+) [RHEA:22828]
Step 4 of 9: 1-(5-phosphoribosyl)-5-[(5-phosphoribosylamino)methylideneamino]imidazole-4-carboxamide isomerase (EC 5.3.1.16). Genes: hisA (EAT1b_0087, C4L175)
  1-(5-phospho-beta-D-ribosyl)-5-[(5-phospho-beta-D-ribosylamino)methylideneamino]imidazole-4-carboxamide = 5-[(5-phospho-1-deoxy-D-ribulos-1-ylimino)methylamino]-1-(5-phospho-beta-D-ribosyl)imidazole-4-carboxamide [RHEA:15469]
Step 5 of 9: imidazole glycerol-phosphate synthase (EC 4.3.2.10); glutaminase (EC 3.5.1.2). Genes: hisH (EAT1b_0086, C4L174)
  5-[(5-phospho-1-deoxy-D-ribulos-1-ylimino)methylamino]-1-(5-phospho-beta-D-ribosyl)imidazole-4-carboxamide + L-glutamine = D-erythro-1-(imidazol-4-yl)glycerol 3-phosphate + 5-amino-1-(5-phospho-beta-D-ribosyl)imidazole-4-carboxamide + L-glutamate + H(+) [RHEA:24793]
  L-glutamine + H2O = L-glutamate + NH4(+) [RHEA:15889]
Step 8 of 9: histidinol-phosphatase (EC 3.1.3.15). Genes: EAT1b_0080 (C4L168)
  L-histidinol phosphate + H2O = L-histidinol + phosphate [RHEA:14465]
Step 9 of 9: histidinol dehydrogenase (EC 1.1.1.23). Genes: hisD (EAT1b_0083, C4L171)
  L-histidinol + 2 NAD(+) + H2O = L-histidine + 2 NADH + 3 H(+) [RHEA:20641]
